A KEGG organism pathway
Organism: Peromyscus maniculatus bairdii (prairie deer mouse) (Eukaryotes > Animals > Mammals > Rodents)
The steps and any description are KEGG's general ones. This genome's genes are matched to them by orthology.
Only part of this genome's gene assignments is listed here.

Reaction sequence 1
1) D-Mannose => D-Mannose 6-phosphate. ATP + D-Mannose <=> ADP + D-Mannose 6-phosphate (R01326, EC 2.7.1.1). Catalysed by hexokinase: Hk2 (102903083), Hk3 (102912748), Hk1 (102925020), Hkdc1 (102925749).
2) D-Mannose 6-phosphate <=> D-Mannose 1-phosphate (R01818, EC 5.4.2.8). Catalysed by phosphomannomutase: Pmm1 (102907230), Pmm2 (102915209).
3) D-Mannose 1-phosphate => GDP-mannose. GTP + D-Mannose 1-phosphate <=> Diphosphate + GDP-mannose (R00885, EC 2.7.7.13). Catalysed by mannose-1-phosphate guanylyltransferase: Gmppb (102924540), Gmppa (102924588).

Reaction sequence 2
1) GDP-mannose => GDP-4-dehydro-6-deoxy-D-mannose. GDP-mannose <=> GDP-4-dehydro-6-deoxy-D-mannose + H2O (R00888, EC 4.2.1.47). Catalysed by GDPmannose 4,6-dehydratase: Gmds (102921196).
2) GDP-4-dehydro-6-deoxy-D-mannose => GDP-L-fucose. GDP-L-fucose + NADP+ <=> GDP-4-dehydro-6-deoxy-D-mannose + NADPH + H+ (R05692, EC 1.1.1.271). Catalysed by GDP-L-fucose synthase: Gfus (102904162).

Further reactions
* D-Fructose => D-Fructose 6-phosphate. ATP + D-Fructose <=> ADP + D-Fructose 6-phosphate (R00760, EC 2.7.1.1). Catalysed by hexokinase: Hk2, Hk3, Hk1, Hkdc1.
* D-Fructose 6-phosphate => D-Fructose 1,6-bisphosphate. ATP + D-Fructose 6-phosphate <=> ADP + D-Fructose 1,6-bisphosphate (R00756, EC 2.7.1.11). Catalysed by 6-phosphofructokinase 1: Pfkm (102906169), Pfkl (102917057), Pfkp (102917266).
* D-Fructose 1,6-bisphosphate => D-Fructose 6-phosphate. D-Fructose 1,6-bisphosphate + H2O <=> D-Fructose 6-phosphate + Orthophosphate (R00762, EC 3.1.3.11). Catalysed by fructose-1,6-bisphosphatase I: 102925697, Fbp1 (102926013).
* D-Fructose 1,6-bisphosphate <=> D-Glyceraldehyde 3-phosphate. D-Fructose 1,6-bisphosphate <=> Glycerone phosphate + D-Glyceraldehyde 3-phosphate (R01068, EC 4.1.2.13). Catalysed by fructose-bisphosphate aldolase, class I: Aldoc (102904425), Aldob (102912635), Aldoa (102922670).
* D-Glyceraldehyde 3-phosphate <=> Glycerone phosphate (R01015, EC 5.3.1.1). Catalysed by triosephosphate isomerase (TIM): Tpi1 (102924584).
* beta-D-Fructose 2,6-bisphosphate => D-Fructose 6-phosphate. beta-D-Fructose 2,6-bisphosphate + H2O <=> D-Fructose 6-phosphate + Orthophosphate (R00763, EC 3.1.3.46). Catalysed by 6-phosphofructo-2-kinase / fructose-2,6-biphosphatase 3: Pfkfb3 (102907164); fructose-2,6-bisphosphatase: Tigar (102927449); 6-phosphofructo-2-kinase / fructose-2,6-biphosphatase 1: Pfkfb1 (102904629); 6-phosphofructo-2-kinase / fructose-2,6-biphosphatase 2: Pfkfb2 (102913892); 6-phosphofructo-2-kinase / fructose-2,6-biphosphatase 4: Pfkfb4 (102912118).
* D-Fructose => D-Fructose 1-phosphate. ATP + D-Fructose <=> ADP + D-Fructose 1-phosphate (R00866, EC 2.7.1.3). Catalysed by ketohexokinase: Khk (102927898).
* D-Fructose 1-phosphate <=> Glycerone phosphate + D-Glyceraldehyde (R02568, EC 4.1.2.13). Catalysed by fructose-bisphosphate aldolase, class I: Aldoc, Aldob, Aldoa.
* D-Glyceraldehyde => D-Glyceraldehyde 3-phosphate. ATP + D-Glyceraldehyde <=> ADP + D-Glyceraldehyde 3-phosphate (R01059, EC 2.7.1.28). Catalysed by triose/dihydroxyacetone kinase / FAD-AMP lyase (cyclizing): Tkfc (102922835).
* beta-D-Fructose 2,6-bisphosphate => beta-D-Fructose 6-phosphate. beta-D-Fructose 2,6-bisphosphate + H2O <=> beta-D-Fructose 6-phosphate + Orthophosphate (R02731, EC 3.1.3.46). Catalysed by 6-phosphofructo-2-kinase / fructose-2,6-biphosphatase 3: Pfkfb3; fructose-2,6-bisphosphatase: Tigar.
* D-Sorbitol <=> D-Fructose. D-Sorbitol + NAD+ <=> D-Fructose + NADH + H+ (R00875, EC 1.1.1.14). Catalysed by L-iditol 2-dehydrogenase: Sord (102909255).
* D-Sorbitol <=> alpha-D-Glucose. D-Sorbitol + NADP+ <=> alpha-D-Glucose + NADPH + H+ (R01787, EC 1.1.1.21). Catalysed by aldehyde reductase: 102913851.
* L-Fucose 1-phosphate <=> GDP-L-fucose. GTP + L-Fucose 1-phosphate <=> Diphosphate + GDP-L-fucose (R01951, EC 2.7.7.30). Catalysed by fucose-1-phosphate guanylyltransferase: Fpgt (102905761).
* L-Fuconate => 2-Dehydro-3-deoxy-L-fuconate. L-Fuconate <=> 2-Dehydro-3-deoxy-L-fuconate + H2O (R03688, EC 4.2.1.68). Catalysed by L-fuconate dehydratase: Enosf1 (102911328).
* alpha-L-Fucopyranose <=> beta-L-Fucopyranose (R10764, EC 5.1.3.29). Catalysed by L-fucose mutarotase: Fuom (102918096).

The pathway described above: Fructose and mannose metabolism - Peromyscus maniculatus bairdii (prairie deer mouse)
KEGG pathway pmav00051
Class: Metabolism > Carbohydrate metabolism

Modules complete in this genome
* GDP-L-Fuc biosynthesis, GDP-Man => GDP-L-Fuc (M01016)
* GDP-Man biosynthesis, Man => GDP-Man (M01015)
* GDP-Man biosynthesis, Fru-6P => GDP-Man (M01000)
